Pyrimidine metabolism - Caminibacter mediatlanticus
KEGG pathway cmed00240
Organism: Caminibacter mediatlanticus (Prokaryotes > Bacteria > Campylobacterota > Caminibacter)
Genes are placed on KEGG's reference pathway by orthology. The organism may not use every step.
Class: Metabolism > Nucleotide metabolism

[Pyrimidine ribonucleotide biosynthesis, UMP => UDP/UTP,CDP/CTP (module M00052, complete in this genome)]
(1) UMP <=> UDP. ATP + UMP <=> ADP + UDP (R00158, EC 2.7.4.22). Catalysed by uridylate kinase: FE773_07940.
(2) UDP <=> UTP. ATP + UDP <=> ADP + UTP (R00156, EC 2.7.4.6). Catalysed by nucleoside-diphosphate kinase: FE773_08140.
(3) UTP => CTP. ATP + UTP + Ammonia <=> ADP + Orthophosphate + CTP (R00571, EC 6.3.4.2). Catalysed by CTP synthase: pyrG (FE773_08835). Alternatively: ATP + UTP + L-Glutamine + H2O <=> ADP + Orthophosphate + CTP + L-Glutamate (R00573, EC 6.3.4.2). Catalysed by CTP synthase: pyrG.
(4) CTP <=> CDP. ATP + CDP <=> ADP + CTP (R00570, EC 2.7.4.6). Catalysed by nucleoside-diphosphate kinase: FE773_08140.

[Deoxyribonucleotide biosynthesis, ADP/GDP/CDP/UDP => dATP/dGTP/dCTP/dUTP (module M00053, complete in this genome)]
(1) ADP => dADP. dADP + Thioredoxin disulfide + H2O <=> Thioredoxin + ADP (R02017, EC 1.17.4.1). Catalysed by ribonucleoside-diphosphate reductase alpha chain: FE773_02480; ribonucleoside-diphosphate reductase beta chain: FE773_02490.
(2) dADP => dATP. ATP + dADP <=> ADP + dATP (R01137, EC 2.7.4.6). Catalysed by nucleoside-diphosphate kinase: FE773_08140.
(3) New starting compound: GDP => dGDP. dGDP + Thioredoxin disulfide + H2O <=> GDP + Thioredoxin (R02019, EC 1.17.4.1). Catalysed by ribonucleoside-diphosphate reductase alpha chain: FE773_02480; ribonucleoside-diphosphate reductase beta chain: FE773_02490.
(4) dGDP => dGTP. ATP + dGDP <=> ADP + dGTP (R01857, EC 2.7.4.6). Catalysed by nucleoside-diphosphate kinase: FE773_08140.
(5) New starting compound: CDP => dCDP. dCDP + Thioredoxin disulfide + H2O <=> Thioredoxin + CDP (R02024, EC 1.17.4.1). Catalysed by ribonucleoside-diphosphate reductase alpha chain: FE773_02480; ribonucleoside-diphosphate reductase beta chain: FE773_02490.
(6) dCDP <=> dCTP. ATP + dCDP <=> ADP + dCTP (R02326, EC 2.7.4.6). Catalysed by nucleoside-diphosphate kinase: FE773_08140.
(7) New starting compound: UDP => dUDP. dUDP + Thioredoxin disulfide + H2O <=> Thioredoxin + UDP (R02018, EC 1.17.4.1). Catalysed by ribonucleoside-diphosphate reductase alpha chain: FE773_02480; ribonucleoside-diphosphate reductase beta chain: FE773_02490.
(8) dUDP <=> dUTP. ATP + dUDP <=> ADP + dUTP (R02331, EC 2.7.4.6). Catalysed by nucleoside-diphosphate kinase: FE773_08140.

[De novo pyrimidine biosynthesis, glutamine (+ PRPP) => UMP (module M00051, partly present)]
(1) L-Glutamine => Carbamoyl phosphate. 2 ATP + L-Glutamine + HCO3- + H2O <=> 2 ADP + Orthophosphate + L-Glutamate + Carbamoyl phosphate (R00575, EC 6.3.5.5). Catalysed by carbamoyl-phosphate synthase large subunit: FE773_04890, carB (FE773_00170); carbamoyl-phosphate synthase small subunit: carA (FE773_00300).
(2) Carbamoyl phosphate => N-Carbamoyl-L-aspartate. Carbamoyl phosphate + L-Aspartate <=> Orthophosphate + N-Carbamoyl-L-aspartate (R01397, EC 2.1.3.2). Catalysed by aspartate carbamoyltransferase catalytic subunit: FE773_07990.
(3) N-Carbamoyl-L-aspartate <=> (S)-Dihydroorotate. (S)-Dihydroorotate + H2O <=> N-Carbamoyl-L-aspartate (R01993, EC 3.5.2.3). Catalysed by dihydroorotase: FE773_06680, pyrC (FE773_01265).
(4) (S)-Dihydroorotate <=> Orotate. (S)-Dihydroorotate + Quinone <=> Orotate + Hydroquinone (R01868, EC 1.3.5.2). Catalysed by dihydroorotate dehydrogenase: pyrD (FE773_05910).
(5) Orotate + 5-Phospho-alpha-D-ribose 1-diphosphate <=> Orotidine 5'-phosphate. Orotidine 5'-phosphate + Diphosphate <=> Orotate + 5-Phospho-alpha-D-ribose 1-diphosphate (R01870, EC 2.4.2.10). Catalysed by orotate phosphoribosyltransferase: FE773_00945.
(6) Orotidine 5'-phosphate => UMP. Orotidine 5'-phosphate <=> UMP + CO2 (R00965, EC 4.1.1.23). Catalysed by orotidine-5'-phosphate decarboxylase: pyrF (FE773_01005).

[Pyrimidine deoxyribonucleotide biosynthesis, UDP => dTTP (module M00938, partly present)]
(1) UDP => dUDP. Reaction R02018 (FE773_02480, FE773_02490), as in step 7 of module M00053.
(2) dUDP <=> dUTP. Reaction R02331 (FE773_08140), as in step 8 of module M00053.
(3) dUTP => dUMP. dUTP + H2O <=> dUMP + Diphosphate (R02100, EC 3.6.1.23). Catalysed by dUTP diphosphatase: FE773_04415.
(4) dUMP => dTMP. Reaction R02101 or R06613. No gene is listed for this step.
(5) dTMP => dTDP. ATP + dTMP <=> ADP + dTDP (R02094, EC 2.7.4.9). Catalysed by dTMP kinase: FE773_06790.
(6) dTDP <=> dTTP. ATP + dTDP <=> ADP + dTTP (R02093, EC 2.7.4.6). Catalysed by nucleoside-diphosphate kinase: FE773_08140.

[Further reactions]
- UMP => Uridine. UMP + H2O <=> Uridine + Orthophosphate (R00963, EC 3.1.3.5). Catalysed by 5'/3'-nucleotidase: surE (FE773_06535); 5'-nucleotidase / UDP-sugar diphosphatase: FE773_00540.
- dUMP => dUDP. ATP + dUMP <=> ADP + dUDP (R02098, EC 2.7.4.9). Catalysed by dTMP kinase: FE773_06790.
- dUMP => Deoxyuridine. dUMP + H2O <=> Deoxyuridine + Orthophosphate (R02102, EC 3.1.3.5). Catalysed by 5'/3'-nucleotidase: surE; 5'-nucleotidase / UDP-sugar diphosphatase: FE773_00540.
- dTMP => Thymidine. dTMP + H2O <=> Thymidine + Orthophosphate (R01569, EC 3.1.3.5). Catalysed by 5'/3'-nucleotidase: surE; 5'-nucleotidase / UDP-sugar diphosphatase: FE773_00540.
- dTTP => dTMP. dTTP + H2O <=> dTMP + Diphosphate (R11323, EC 3.6.1.-). Catalysed by nucleoside triphosphate pyrophosphatase: FE773_00400.
- UTP => UMP. UTP + H2O <=> UMP + Diphosphate (R00662, EC 3.6.1.-). Catalysed by nucleoside triphosphate pyrophosphatase: FE773_00400.
- UTP => dUTP. UTP + Formate <=> dUTP + CO2 + H2O (R11635, EC 1.1.98.6). Catalysed by ribonucleoside-triphosphate reductase (formate): FE773_01270.
- CTP => CMP. CTP + H2O <=> CMP + Diphosphate (R00515, EC 3.6.1.-). Catalysed by nucleoside triphosphate pyrophosphatase: FE773_00400.
- CMP => Cytidine. CMP + H2O <=> Cytidine + Orthophosphate (R00511, EC 3.1.3.5). Catalysed by 5'/3'-nucleotidase: surE; 5'-nucleotidase / UDP-sugar diphosphatase: FE773_00540.
- dCMP => Deoxycytidine. dCMP + H2O <=> Deoxycytidine + Orthophosphate (R01664, EC 3.1.3.5). Catalysed by 5'/3'-nucleotidase: surE; 5'-nucleotidase / UDP-sugar diphosphatase: FE773_00540.
- 2'-Deoxy-5-hydroxymethylcytidine-5'-diphosphate => 2'-Deoxy-5-hydroxymethylcytidine-5'-triphosphate. 2'-Deoxy-5-hydroxymethylcytidine-5'-diphosphate + ATP <=> 2'-Deoxy-5-hydroxymethylcytidine-5'-triphosphate + ADP (R00139, EC 2.7.4.6). Catalysed by nucleoside-diphosphate kinase: FE773_08140.
- dCTP => dUTP. dCTP + H2O <=> dUTP + Ammonia (R02325, EC 3.5.4.13). Catalysed by dCTP deaminase: FE773_01000.
- CTP => dCTP. CTP + Formate <=> dCTP + CO2 + H2O (R11636, EC 1.1.98.6). Catalysed by ribonucleoside-triphosphate reductase (formate): FE773_01270.
- 2',3'-Cyclic UMP => 3'-UMP. 2',3'-Cyclic UMP + H2O <=> 3'-UMP (R03538, EC 3.1.4.16). Catalysed by 2',3'-cyclic-nucleotide 2'-phosphodiesterase: FE773_04460.
- 3'-UMP => Uridine. 3'-UMP + H2O <=> Uridine + Orthophosphate (R01877, EC 3.1.3.6). Catalysed by 5'/3'-nucleotidase: surE.
- 2',3'-Cyclic CMP => 3'-CMP. 2',3'-Cyclic CMP + H2O <=> 3'-CMP (R03929, EC 3.1.4.16). Catalysed by 2',3'-cyclic-nucleotide 2'-phosphodiesterase: FE773_04460.
- 3'-CMP => Cytidine. 3'-CMP + H2O <=> Cytidine + Orthophosphate (R02370, EC 3.1.3.6). Catalysed by 5'/3'-nucleotidase: surE.

[Modules complete in this genome]
- Pyrimidine ribonucleotide biosynthesis, UMP => UDP/UTP,CDP/CTP (M00052)
- Deoxyribonucleotide biosynthesis, ADP/GDP/CDP/UDP => dATP/dGTP/dCTP/dUTP (M00053)
